One subsystem of iIN800 (YeastsModels), a genome-scale metabolic model of Saccharomyces cerevisiae S288C: 21 reactions and 16 genes.

- D-ribose 1-phosphate_C5H11O8P <-> D-ribose 5-phosphate_C5H11O8P in the cytosol. Phosphoglucomutase-1 (EC 5.4.2.2), encoded by PGM1 [YKL127W].
- D-ribose 1-phosphate_C5H11O8P <-> D-ribose 5-phosphate_C5H11O8P in the cytosol. Phosphoglucomutase-2 (EC 5.4.2.2), encoded by PGM2 [YMR105C].
- D-ribulose 5-phosphate_C5H11O8P <-> D-ribose 5-phosphate_C5H11O8P in the cytosol. Ribose-5-phosphate isomerase (EC 5.3.1.6), encoded by RKI1 [YOR095C].
- D-ribose 5-phosphate_C5H11O8P + D-xylulose 5-phosphate_C5H11O8P <-> D-glyceraldehyde 3-phosphate_C3H7O6P + sedoheptulose 7-phosphate_C7H15O10P in the cytosol. Transketolase 1 (EC 2.2.1.1), encoded by TKL1 [YPR074C].
- D-glyceraldehyde 3-phosphate_C3H7O6P + sedoheptulose 7-phosphate_C7H15O10P <-> beta-D-fructofuranose 6-phosphate_C6H13O9P + D-erythrose 4-phosphate_C4H9O7P in the cytosol. Transaldolase (EC 2.2.1.2), encoded by TAL1 [YLR354C].
- D-erythrose 4-phosphate_C4H9O7P + D-xylulose 5-phosphate_C5H11O8P <-> beta-D-fructofuranose 6-phosphate_C6H13O9P + D-glyceraldehyde 3-phosphate_C3H7O6P in the cytosol. Transketolase 1 (EC 2.2.1.1), encoded by TKL1 [YPR074C].
- D-erythrose 4-phosphate_C4H9O7P + D-xylulose 5-phosphate_C5H11O8P <-> beta-D-fructofuranose 6-phosphate_C6H13O9P + D-glyceraldehyde 3-phosphate_C3H7O6P in the cytosol. Transketolase 2 (EC 2.2.1.1), encoded by TKL2 [YBR117C].
- D-glyceraldehyde 3-phosphate_C3H7O6P + sedoheptulose 7-phosphate_C7H15O10P <-> beta-D-fructofuranose 6-phosphate_C6H13O9P + D-erythrose 4-phosphate_C4H9O7P in the cytosol. Putative transaldolase (EC 2.2.1.2), encoded by NQM1 [YGR043C].
- D-ribose 5-phosphate_C5H11O8P + D-xylulose 5-phosphate_C5H11O8P <-> D-glyceraldehyde 3-phosphate_C3H7O6P + sedoheptulose 7-phosphate_C7H15O10P in the cytosol. Transketolase 2 (EC 2.2.1.1), encoded by TKL2 [YBR117C].
- D-glucose 1-phosphate_C6H13O9P <-> alpha-D-glucose 6-phosphate_C6H13O9P in the cytosol. Phosphoglucomutase-1 (EC 5.4.2.2), encoded by PGM1 [YKL127W].
- D-glucose 1-phosphate_C6H13O9P <-> alpha-D-glucose 6-phosphate_C6H13O9P in the cytosol. Phosphoglucomutase-2 (EC 5.4.2.2), encoded by PGM2 [YMR105C].
- alpha-D-glucose 6-phosphate_C6H13O9P + NADP(+)_C21H28N7O17P3 <-> 6-O-phosphono-D-glucono-1,5-lactone_C6H11O9P + NADPH_C21H30N7O17P3 in the cytosol. Glucose-6-phosphate 1-dehydrogenase (EC 1.1.1.49), encoded by ZWF1 [YNL241C].
- 6-O-phosphono-D-glucono-1,5-lactone_C6H11O9P -> 6-phospho-D-gluconate_C6H13O10P in the cytosol. Probable 6-phosphogluconolactonase 1 (EC 3.1.1.31), encoded by SOL1 [YNR034W].
- 6-phospho-D-gluconate_C6H13O10P + NADP(+)_C21H28N7O17P3 -> CO2_CO2 + D-ribulose 5-phosphate_C5H11O8P + NADPH_C21H30N7O17P3 in the cytosol. 6-phosphogluconate dehydrogenase, decarboxylating 1 (EC 1.1.1.44), encoded by GND1 [YHR183W].
- D-ribulose 5-phosphate_C5H11O8P <-> D-xylulose 5-phosphate_C5H11O8P in the cytosol. Ribulose-phosphate 3-epimerase (EC 5.1.3.1), encoded by RPE1 [YJL121C].
- 6-phospho-D-gluconate_C6H13O10P + NADP(+)_C21H28N7O17P3 -> CO2_CO2 + D-ribulose 5-phosphate_C5H11O8P + NADPH_C21H30N7O17P3 in the cytosol. 6-phosphogluconate dehydrogenase, decarboxylating 2 (EC 1.1.1.44), encoded by GND2 [YGR256W].
- 6-O-phosphono-D-glucono-1,5-lactone_C6H11O9P -> 6-phospho-D-gluconate_C6H13O10P in the cytosol. Probable 6-phosphogluconolactonase 2 (EC 3.1.1.31), encoded by SOL2 [YCR073W-A].
- 6-O-phosphono-D-glucono-1,5-lactone_C6H11O9P -> 6-phospho-D-gluconate_C6H13O10P in the cytosol. Probable 6-phosphogluconolactonase 3 (EC 3.1.1.31), encoded by SOL3 [YHR163W].
- 6-O-phosphono-D-glucono-1,5-lactone_C6H11O9P -> 6-phospho-D-gluconate_C6H13O10P in the cytosol. Probable 6-phosphogluconolactonase 4 (EC 3.1.1.31), encoded by SOL4 [YGR248W].
- ATP_C10H16N5O13P3 + D-ribose_C5H10O5 -> ADP_C10H15N5O10P2 + D-ribose 5-phosphate_C5H11O8P in the cytosol. Probable ribokinase (EC 2.7.1.15), encoded by RBK1 [YCR036W].
- ATP_C10H16N5O13P3 + deoxyribose_C5H10O4 -> 2-deoxy-D-ribose 5-phosphate_C5H11O7P + ADP_C10H15N5O10P2 in the cytosol. Probable ribokinase (EC 2.7.1.15), encoded by RBK1 [YCR036W].

Subsystem: Pentose phosphate pathway